Protein biosynthesis > ribosome biogenesis > small ribosomal subunit (SSU) > SSU proteome > component RPS15a
Setaria italica, MapMan bin assignment (PLAZA 5.0)

Identifier: 17.1.3.1.17
Parent bin: Protein biosynthesis > ribosome biogenesis > small ribosomal subunit (SSU) > SSU proteome

Genes assigned to this bin (7):
Seita.2G319400 Seita.5G003900 Seita.4G092300 Seita.5G374600 Seita.8G174900 Seita.3G219200 Seita.4G012200
